Organism: Cryobacterium gelidum. Proteins placed by automatic annotation (unreviewed entries).

Sub-pathway: protein N(6)-(lipoyl)lysine from octanoyl-[acyl-carrier-protein]
Step 1 of 2: lipoyl(octanoyl) transferase (EC 2.3.1.181). Genes: lipB (E3T50_03230, A0A4R9B0I2)
  octanoyl-[ACP] + L-lysyl-[protein] = N(6)-octanoyl-L-lysyl-[protein] + holo-[ACP] + H(+) [RHEA:17665]
Step 2 of 2: lipoyl synthase (EC 2.8.1.8). Genes: lipA (E3T50_03235, A0A4R9AYV7)
  [[Fe-S] cluster scaffold protein carrying a second [4Fe-4S](2+) cluster] + N(6)-octanoyl-L-lysyl-[protein] + 2 oxidized [2Fe-2S]-[ferredoxin] + 2 S-adenosyl-L-methionine + 4 H(+) = [[Fe-S] cluster scaffold protein] + N(6)-[(R)-dihydrolipoyl]-L-lysyl-[protein] + 4 Fe(3+) + 2 hydrogen sulfide + 2 5'-deoxyadenosine + 2 L-methionine + 2 reduced [2Fe-2S]-[ferredoxin] [RHEA:16585]

Pathway: protein lipoylation via endogenous pathway (protein modification) in Cryobacterium gelidum.
